# ABC transporters - Frederiksenia canicola
KEGG pathway fcl02010
Organism: Frederiksenia canicola (Prokaryotes > Bacteria > other Gammaproteobacteria > Frederiksenia)
Genes are placed on KEGG's reference pathway by orthology. The organism may not use every step.
Class: Environmental Information Processing > Membrane transport

## Interactions and regulation (reference wiring, genes placed by orthology)
  Key: -> activation, -| inhibition, => induced expression, =| repressed expression, --- binding, -+- dissociation, ..> indirect effect, -/- lost interaction, ... state change.
  Orthophosphate is linked to the complex of A4G17_03245 [pstB] + A4G17_03250 [pstA] + A4G17_03255 [pstC] + A4G17_03260 [pstS] (relation type not given)
  4-Amino-5-hydroxymethyl-2-methylpyrimidine/N-Formyl-4-amino-5-aminomethyl-2-methylpyrimidine is linked to the complex of A4G17_03110 [thiZ] + A4G17_03105 [thiX] + A4G17_03095 [thiY] (relation type not given)
  L-Arginine is linked to the complex of A4G17_04570 [artP] + A4G17_04560 [artQ] + artM + A4G17_04565 [artI] (relation type not given)
  Spermidine/Putrescine is linked to the complex of A4G17_05880 [potA] + A4G17_05875 [potB] + A4G17_05870 [potC] + A4G17_04420 [potD]/A4G17_09290 [potD]/A4G17_09295 [potD] (relation type not given)
  Thiamine is linked to the complex of A4G17_03920 [thiQ] + A4G17_03925 [thiP] + A4G17_04980 [thiB] (relation type not given)
  Fe3+ is linked to the complex of fbpC/A4G17_00245 [afuC] + A4G17_08545 [afuB]/A4G17_00250 [afuB] + A4G17_06855 [afuA]/A4G17_08540 [afuA]/A4G17_00255 [afuA] (relation type not given)
  Molybdate is linked to the complex of A4G17_02060 [modF] + A4G17_05810 [modC] + modB + A4G17_05800 [modA] (relation type not given)
  Lipoprotein is linked to the complex of A4G17_04710 [lolD] + A4G17_04705 [lolC_E_F] (relation type not given)
  Lipopolysaccharide is linked to the complex of A4G17_09275 [lptB] + A4G17_09750 [lptG] + A4G17_09745 [lptF] (relation type not given)
  Heme is linked to the complex of A4G17_05315 [ccmA] + A4G17_05320 [ccmB] + A4G17_05325 [ccmC] (relation type not given)
  Maltose/Maltodextrin is linked to the complex of A4G17_03680 [malK] + malG + malF + A4G17_03685 [malE] (relation type not given)
  Galactose oligosaccharide/Cyclomaltodextrin/Maltodextrin is linked to A4G17_03680 [malK] (relation type not given)
  Mannitol/D-Sorbitol is linked to A4G17_03680 [malK] (relation type not given)
  D-Methionine is linked to the complex of A4G17_09015 [metN] + A4G17_09020 [metI] + metQ (relation type not given)
  Oligopeptide is linked to the complex of A4G17_05840 [oppF] + A4G17_05845 [oppC] + oppB + A4G17_00770 [oppA]/A4G17_05855 [oppA]/A4G17_06915 [oppA] (relation type not given)
  Dipeptide/Heme/5-Aminolevulinate is linked to the complex of dppF + A4G17_10085 [dppD] + A4G17_10090 [dppC] + A4G17_10095 [dppB] + A4G17_04395 [dppA]/A4G17_10100 [dppA] (relation type not given)
  alpha,alpha-Trehalose/Maltose is linked to A4G17_03680 [malK] (relation type not given)
  Phospholipid is linked to the complex of A4G17_09630 [mlaF] + A4G17_09625 [mlaE] + A4G17_09615 [mlaC] + A4G17_09620 [mlaD] + A4G17_09610 [mlaB] (relation type not given)
  Fe(III)hydroxamate is linked to the complex of A4G17_00200 [fhuD] + A4G17_00195 [fhuB] + A4G17_00205 [fhuC] (relation type not given)
  Zinc cation is linked to the complex of znuC + znuB + A4G17_04435 [znuA] (relation type not given)
  Fe2+/Manganese is linked to the complex of A4G17_09710 [sitB] + A4G17_09720 [sitD] + A4G17_09715 [sitC] + A4G17_09705 [sitA] (relation type not given)
  Methyl beta-D-galactoside is linked to the complex of A4G17_07085 [mglA] + A4G17_07080 [mglC] + A4G17_07090 [mglB] (relation type not given)
  AI-2/D-Ribose/D-Xylose is linked to the complex of A4G17_02230 [rbsA]/A4G17_02355 [rbsA]/A4G17_02975 [rbsA] + A4G17_02225 [rbsC]/A4G17_02360 [rbsC]/A4G17_02970 [rbsC] + A4G17_02220 [rbsB]/A4G17_02365 [rbsB]/A4G17_02965 [rbsB] (relation type not given)

## Genes
  A4G17_03095: thiamine biosynthesis protein [K15598]
  A4G17_03105: ABC transporter permease [K15599]
  A4G17_03110: phosphonate ABC transporter ATP-binding protein [K15600]
  A4G17_05800: molybdate ABC transporter substrate-binding protein [K02020]
  modB (A4G17_05805): molybdate ABC transporter permease [K02018]
  A4G17_05810: molybdenum ABC transporter ATP-binding protein [K02017; EC 7.3.2.5]
  A4G17_02060: molybdate ABC transporter ATP-binding protein ModF [K05776]
  A4G17_06855: hypothetical protein [K02012]
  A4G17_08540: hypothetical protein [K02012]
  A4G17_00255: iron ABC transporter substrate-binding protein [K02012]
  A4G17_08545: iron ABC transporter permease [K02011]
  A4G17_00250: iron ABC transporter permease [K02011]
  fbpC (A4G17_08550): ferric transporter ATP-binding subunit [K02010; EC 7.2.2.7]
  A4G17_00245: ABC transporter [K02010; EC 7.2.2.7]
  A4G17_04980: thiamine ABC transporter substrate binding subunit [K02064]
  A4G17_03925: thiamine/thiamine pyrophosphate ABC transporter permease ThiP [K02063]
  A4G17_03920: thiamine ABC transporter, ATP-binding protein [K02062; EC 7.6.2.15]
  A4G17_04420: spermidine/putrescine ABC transporter substrate-binding protein [K11069]
  A4G17_09290: spermidine/putrescine ABC transporter substrate-binding protein [K11069]
  A4G17_09295: spermidine/putrescine ABC transporter substrate-binding protein [K11069]
  A4G17_05870: spermidine/putrescine ABC transporter permease PotC [K11070]
  A4G17_05875: spermidine/putrescine ABC transporter permease PotB [K11071]
  A4G17_05880: putrescine/spermidine ABC transporter ATP-binding protein [K11072; EC 7.6.2.11]
  A4G17_03685: maltose ABC transporter substrate-binding protein MalE [K10108]
  malF (A4G17_03690): maltose transporter [K10109]
  malG (A4G17_03695): maltose transporter permease [K10110]
  A4G17_03680: maltose/maltodextrin transporter ATP-binding protein [K10111; EC 7.5.2.-]
  A4G17_09615: hypothetical protein [K07323]
  A4G17_09620: outer membrane lipid asymmetry maintenance protein MlaD [K02067]
  A4G17_09625: ABC transporter permease [K02066]
  A4G17_09610: NTP binding protein (Contains STAS domain) [K07122]
  A4G17_09630: ABC transporter ATP-binding protein [K02065]
  A4G17_02220: LacI family transcriptional regulator [K10439]
  A4G17_02365: D-ribose ABC transporter substrate-binding protein RbsB [K10439]
  A4G17_02965: sugar ABC transporter substrate-binding protein [K10439]
  A4G17_02225: ribose ABC transporter permease [K10440]
  A4G17_02360: ribose ABC transporter permease [K10440]
  A4G17_02970: ABC transporter permease [K10440]
  A4G17_02230: D-xylose ABC transporter ATP-binding protein [K10441; EC 7.5.2.7]
  A4G17_02355: ribose ABC transporter ATP-binding protein RbsA [K10441; EC 7.5.2.7]
  A4G17_02975: sugar ABC transporter ATP-binding protein [K10441; EC 7.5.2.7]
  A4G17_02350: D-ribose pyranase [K06726; EC 5.4.99.62]
  A4G17_07090: methyl-galactoside ABC transporter substrate-binding protein [K10540]
  A4G17_07080: galactoside ABC transporter permease MglC [K10541]
  A4G17_07085: galactose/methyl galactoside ABC transporter ATP-binding protein MglA [K10542; EC 7.5.2.11]
  A4G17_03260: phosphate ABC transporter substrate-binding protein PstS [K02040]
  A4G17_03255: phosphate ABC transporter permease subunit PstC [K02037]
  A4G17_03250: phosphate ABC transporter, permease protein PstA [K02038]
  A4G17_03245: phosphate ABC transporter ATP-binding protein [K02036; EC 7.3.2.1]
  A4G17_04565: arginine ABC transporter substrate-binding protein [K09997]
  artM (A4G17_04555): arginine transporter permease subunit ArtM [K09998]
  A4G17_04560: ABC transporter [K09999]
  A4G17_04570: arginine ABC transporter ATP-binding protein ArtP [K10000; EC 7.4.2.1]
  metQ (A4G17_09025): DL-methionine transporter substrate-binding subunit [K02073]
  metQ (A4G17_09030): DL-methionine transporter substrate-binding subunit [K02073]
  metQ (A4G17_09035): DL-methionine transporter substrate-binding subunit [K02073]
  A4G17_09020: methionine ABC transporter permease [K02072]
  A4G17_09015: D-methionine ABC transporter, ATP-binding protein [K02071]
  A4G17_00770: oligopeptide ABC transporter substrate-binding protein OppA [K15580]
  A4G17_05855: oligopeptide ABC transporter substrate-binding protein OppA [K15580]
  A4G17_06915: oligopeptide ABC transporter substrate-binding protein OppA [K15580]
  oppB (A4G17_05850): oligopeptide transporter permease [K15581]
  A4G17_05845: peptide ABC transporter permease [K15582]
  A4G17_05840: microcin ABC transporter ATP-binding protein [K10823]
  A4G17_04395: peptide transporter [K12368]
  A4G17_10100: peptide transporter [K12368]
  A4G17_10095: peptide ABC transporter permease [K12369]
  A4G17_10090: dipeptide ABC transporter permease DppC [K12370]
  A4G17_10085: dipeptide ABC transporter ATP-binding protein [K12371]
  dppF (A4G17_10080): dipeptide ABC transporter ATP-binding protein [K12372]
  A4G17_08705: peptide ABC transporter substrate-binding protein [K19226]
  A4G17_08700: peptide ABC transporter permease [K19227]
  A4G17_08695: peptide ABC transporter permease [K19228]
  A4G17_08690: peptide ABC transporter ATP-binding protein [K19229]
  A4G17_05350: peptide ABC transporter ATP-binding protein [K19230]
  A4G17_00200: iron ABC transporter substrate-binding protein [K23227]
  A4G17_00195: Fe3+-hydroxamate ABC transporter permease FhuB [K23228]
  A4G17_00205: iron-hydroxamate transporter ATP-binding subunit [K10829; EC 7.2.2.16]
  A4G17_04435: zinc ABC transporter substrate-binding protein [K09815]
  znuB (A4G17_06955): zinc ABC transporter permease [K09816]
  znuC (A4G17_06960): zinc ABC transporter ATP-binding protein ZnuC [K09817; EC 7.2.2.20]
  A4G17_09705: iron-binding protein [K11604]
  A4G17_09715: hypothetical protein [K11605]
  A4G17_09720: iron ABC transporter permease [K11606]
  A4G17_09710: manganese transporter [K11607]
  A4G17_04705: lipoprotein transporter subunit LolE [K09808]
  A4G17_04710: lipoprotein releasing system, ATP-binding protein [K09810; EC 7.6.2.-]
  A4G17_05330: heme exporter protein CcmD [K02196]
  A4G17_05325: heme ABC transporter permease [K02195]
  A4G17_05320: heme exporter protein CcmB [K02194]
  A4G17_05315: heme ABC transporter ATP-binding protein CcmA [K02193; EC 7.6.2.5]
  A4G17_09745: LPS export ABC transporter permease LptF [K07091]
  A4G17_09750: lipopolysaccharide ABC transporter permease LptG [K11720]
  A4G17_09275: LPS export ABC transporter ATP-binding protein [K06861; EC 7.5.2.5]
  A4G17_01210: cell division protein FtsX [K09811]
  A4G17_01215: cell division ATP-binding protein FtsE [K09812]
  A4G17_06800: lipid ABC transporter permease/ATP-binding protein [K11085; EC 7.5.2.6]
  A4G17_04790: multidrug ABC transporter ATP-binding protein [K18893]
  A4G17_08390: cysteine/glutathione ABC transporter ATP-binding protein/permease CydC [K16012]
  A4G17_08395: thiol reductant ABC exporter subunit CydD [K16013]
  A4G17_05235: macrolide ABC transporter permease/ATP-binding protein MacB [K05685; EC 7.6.2.-]
